Protein pupylation in Nocardia nova SH22a

Class: Protein modification. Proteins placed by automatic annotation (unreviewed entries).

Other members. Genes: pafA (NONO_c34100, W5TG62)
